# Aerococcus urinaeequi USDA-ARS-USMARC-56713

Carbohydrate-active enzymes of this genome, by CAZy family (locus or protein name [GenBank protein]).
Taxonomy ID: 51665
Lineage: cellular organisms; Bacteria; Bacillati; Bacillota; Bacilli; Lactobacillales; Aerococcaceae; Aerococcus
Glycoside Hydrolases (GH) in 27 proteins; GlycosylTransferases (GT) in 20 proteins; Carbohydrate Esterases (CE) in 1 proteins; Carbohydrate-Binding Modules (CBM) in 9 proteins

GH1 (9): APT62_07985 [ALZ88384.1]; APT62_07370 [ALZ88279.1]; APT62_01770 [ALZ87250.1]; APT62_06485 [ALZ88724.1]; APT62_00670 [ALZ87051.1]; APT62_07435 [ALZ88292.1]; APT62_07365 [ALZ88278.1]; APT62_03415 [ALZ87561.1]; APT62_03440 [ALZ87565.1]
GH3 (2): APT62_02015 [ALZ87295.1]; APT62_08530 [ALZ88484.1]
GH4 (2): APT62_00760 [ALZ87068.1]; APT62_00365 [ALZ86998.1]
GH13 (4): APT62_04890 [ALZ87836.1]; APT62_00940 [ALZ87098.1]; APT62_04880 [ALZ87834.1]; APT62_09220 [ALZ88615.1]
GH32 (2): APT62_01465 [ALZ87197.1]; APT62_06320 [ALZ88084.1]
GH36 (1): APT62_04910 [ALZ87840.1]
GH73 (1): APT62_01400 [ALZ87184.1]
GH73+CBM50+CBM50+CBM50+CBM50+CBM50+CBM50+CBM50+CBM50+CBM50 (1): APT62_03755 [ALZ87626.1]
GH77 (1): APT62_00840 [ALZ87083.1]
GH170 (1): APT62_06040 [ALZ88055.1]
GT2 (5): APT62_02975 [ALZ87481.1]; APT62_02995 [ALZ87484.1]; APT62_02285 [ALZ87347.1]; APT62_02265 [ALZ87344.1]; APT62_02970 [ALZ87480.1]
GT4 (6): APT62_03030 [ALZ87490.1]; APT62_02250 [ALZ87341.1]; APT62_00890 [ALZ87088.1]; APT62_06805 [ALZ88173.1]; APT62_03070 [ALZ87498.1]; APT62_02240 [ALZ87339.1]
GT5 (1): APT62_04505 [ALZ87765.1]
GT8 (1): APT62_08015 [ALZ88390.1]
GT28 (1): APT62_06695 [ALZ88153.1]
GT35 (1): APT62_00845 [ALZ87084.1]
GT51 (3): APT62_05735 [ALZ87997.1]; APT62_07270 [ALZ88260.1]; APT62_04205 [ALZ87711.1]
GT119 (2): APT62_02700 [ALZ87427.1]; APT62_04375 [ALZ87742.1]
CE9 (1): APT62_07910 [ALZ88369.1]
CBM34+GH13 (1): APT62_00785 [ALZ87073.1]
CBM48+GH13 (2): APT62_04490 [ALZ88711.1]; APT62_07585 [ALZ88305.1]
CBM50 (4): APT62_07625 [ALZ88313.1]; APT62_06350 [ALZ88090.1]; APT62_05450 [ALZ87943.1]; APT62_00495 [ALZ87021.1]
CBM50+CBM50+CBM50 (1): APT62_02030 [ALZ87298.1]